N(7)-methylguanine-tRNA biosynthesis in Sodalis praecaptivus

Class: tRNA modification. Proteins placed by automatic annotation (unreviewed entries).

Member: tRNA (guanine(46)-N(7))-methyltransferase (EC 2.1.1.33). Genes: trmB (Sant_0736, W0HTF8)
  guanosine(46) in tRNA + S-adenosyl-L-methionine = N(7)-methylguanosine(46) in tRNA + S-adenosyl-L-homocysteine [RHEA:42708]
